Organism: Nonomuraea dietziae. Proteins placed by automatic annotation (unreviewed entries).

Sub-pathway: L-serine from 3-phospho-D-glycerate
Step 1 of 3: phosphoglycerate dehydrogenase (EC 1.1.1.95); 2-oxoglutarate reductase (EC 1.1.1.399). Genes: FHR33_006817 (A0A7W5YRJ1)
  (2R)-3-phosphoglycerate + NAD(+) = 3-phosphooxypyruvate + NADH + H(+) [RHEA:12641]
  (R)-2-hydroxyglutarate + NAD(+) = 2-oxoglutarate + NADH + H(+) [RHEA:49612]
Step 2 of 3: phosphoserine transaminase (EC 2.6.1.52). Genes: serC (FHR33_004573, A0A7W5VAP5)
  O-phospho-L-serine + 2-oxoglutarate = 3-phosphooxypyruvate + L-glutamate [RHEA:14329]
  4-(phosphooxy)-L-threonine + 2-oxoglutarate = (R)-3-hydroxy-2-oxo-4-phosphooxybutanoate + L-glutamate [RHEA:16573]
Step 3 of 3: phosphoserine phosphatase (EC 3.1.3.3). Genes: FHR33_005105 (A0A7W5V8K0)
  O-phospho-L-serine + H2O = L-serine + phosphate [RHEA:21208]
  O-phospho-D-serine + H2O = D-serine + phosphate [RHEA:24873]

Pathway: L-serine biosynthesis (amino-acid biosynthesis) in Nonomuraea dietziae.
